Methylamine degradation in Solidesulfovibrio aerotolerans

Class: One-carbon metabolism. Proteins placed by automatic annotation (unreviewed entries).

Other members. Genes: GTA51_13855 (A0A7C9MQ47), GTA51_09375 (A0A7C9NJK5)
